Organism: Hordeum vulgare
Source: MapMan bin assignment (PLAZA 5.0)

Subgroup 1 (3):
Horvu_MOREX_6H01G194900, Horvu_MOREX_6H01G589000, Horvu_MOREX_6H01G525800

Subgroup 2 (3):
Horvu_MOREX_2H01G569600, Horvu_MOREX_2H01G733000, Horvu_MOREX_6H01G369000

MapMan bin: Protein homeostasis > ubiquitin-proteasome system > ubiquitin-fold protein deconjugation > ubiquitin deconjugation > UCH deubiquitinase activities
Identifier: 19.2.3.1.3
Parent bin: Protein homeostasis > ubiquitin-proteasome system > ubiquitin-fold protein deconjugation > ubiquitin deconjugation
Child terms with annotated genes: Protein homeostasis > ubiquitin-proteasome system > ubiquitin-fold protein deconjugation > ubiquitin deconjugation > UCH deubiquitinase activities > deubiquitinase (UCH1/2) (3); Protein homeostasis > ubiquitin-proteasome system > ubiquitin-fold protein deconjugation > ubiquitin deconjugation > UCH deubiquitinase activities > deubiquitinase (UCH3) (3)
